Glycerol degradation via glycerol kinase pathway in Mycobacterium timonense

Class: Polyol metabolism. Proteins placed by automatic annotation (unreviewed entries).

Sub-pathway: sn-glycerol 3-phosphate from glycerol
Step 1 of 1: glycerol kinase (EC 2.7.1.30). Genes: glpK (MTIM_50850, A0A7I9ZEK1)
  glycerol + ATP = sn-glycerol 3-phosphate + ADP + H(+) [RHEA:21644]
